Carbohydrate-active enzymes of one genome, by CAZy family (locus or protein name [GenBank protein]).
Glycoside Hydrolases (GH) in 48 proteins; GlycosylTransferases (GT) in 18 proteins; Carbohydrate Esterases (CE) in 3 proteins; Auxiliary Activitys (AA) in 1 proteins; Carbohydrate-Binding Modules (CBM) in 10 proteins

GH1
  LMntsn_0022 [AIZ37311.1]
  LMntsn_0273 [AIZ37562.1]
  LMntsn_0288 [AIZ37577.1]
  LMntsn_0318 [AIZ37607.1]
  LMntsn_0332 (Bglh-1) [AIZ37621.1]
  LMntsn_0383 [AIZ37672.1]
  LMntsn_0592 [AIZ37881.1]
  LMntsn_0926 (Bglh-2) [AIZ38215.1]
  LMntsn_2724 [AIZ40013.1]
  LMntsn_2734 (BglA) [AIZ40023.1]
GH3
  LMntsn_1730 (Bglx-1) [AIZ39019.1]
  LMntsn_2744 (Bglx-2) [AIZ40033.1]
GH4
  LMntsn_0540 [AIZ37829.1]
  LMntsn_0554 [AIZ37843.1]
GH13
  LMntsn_0194 (Mall-1) [AIZ37483.1]
  LMntsn_0268 (Mall-2) [AIZ37557.1]
  LMntsn_0269 (GtfA) [AIZ37558.1]
  LMntsn_0868 (Trec-1) [AIZ38157.1]
  LMntsn_1256 (Trec-2) [AIZ38545.1]
  LMntsn_2695 [AIZ39984.1]
  LMntsn_2805 [AIZ40094.1]
GH18
  LMntsn_1886 [AIZ39175.1]
GH18+CBM5
  LMntsn_0122 (ChiB) [AIZ37411.1]
GH23
  LMntsn_0740 [AIZ38029.1]
GH31
  LMntsn_0192 [AIZ37481.1]
  LMntsn_0193 [AIZ37482.1]
GH31+CBM35
  LMntsn_2393 [AIZ39682.1]
GH31+CBM35+CBM35+CBM61
  LMntsn_2391 [AIZ39680.1]
GH38
  LMntsn_0416 [AIZ37705.1]
  LMntsn_0441 [AIZ37730.1]
  LMntsn_2011 [AIZ39300.1]
  LMntsn_2010 [AIZ39299.1]
  LMntsn_2694 [AIZ39983.1]
GH65
  LMntsn_2127 [AIZ39416.1]
  LMntsn_2798 [AIZ40087.1]
GH73
  LMntsn_1083 [AIZ38372.1]
  LMntsn_1210 [AIZ38499.1]
  LMntsn_1211 [AIZ38500.1]
  LMntsn_2212 [AIZ39501.1]
  LMntsn_2538 [AIZ39827.1]
GH73+CBM50+CBM50+CBM50+CBM50
  LMntsn_2643 [AIZ39932.1]
GH94
  LMntsn_1729 [AIZ39018.1]
GH125
  LMntsn_2009 [AIZ39298.1]
GH126
  LMntsn_1916 [AIZ39205.1]
GH130
  LMntsn_0870 [AIZ38159.1]
GH140
  LMntsn_1046 [AIZ38335.1]
GH170
  LMntsn_1719 [AIZ39008.1]
GT2
  LMntsn_0547 [AIZ37836.1]
  LMntsn_0711 [AIZ38000.1]
  LMntsn_1085 [AIZ38374.1]
  LMntsn_1087 [AIZ38376.1]
  LMntsn_1092 [AIZ38381.1]
  LMntsn_2714 [AIZ40003.1]
GT4
  LMntsn_2500 [AIZ39789.1]
  LMntsn_2501 [AIZ39790.1]
GT26
  LMntsn_2468 [AIZ39757.1]
GT28
  LMntsn_2038 (MurG) [AIZ39327.1]
GT51
  LMntsn_1895 [AIZ39184.1]
  LMntsn_2238 [AIZ39527.1]
GT108
  LMntsn_0869 [AIZ38158.1]
GT119
  LMntsn_1077 [AIZ38366.1]
  LMntsn_2640 [AIZ39929.1]
  LMntsn_2373 [AIZ39662.1]
  LMntsn_2374 [AIZ39663.1]
  LMntsn_2639 [AIZ39928.1]
CE4
  LMntsn_0430 [AIZ37719.1]
CE9
  LMntsn_0963 (Nagα-1) [AIZ38252.1]
  LMntsn_2113 (Nagα-2) [AIZ39402.1]
AA10+CBM5+CBM5
  LMntsn_2414 [AIZ39703.1]
CBM34+GH13
  LMntsn_2132 (NplT) [AIZ39421.1]
CBM50
  LMntsn_0886 [AIZ38175.1]
CBM50+CBM50
  LMntsn_0600 (IaP) [AIZ37889.1]
  LMntsn_2469 [AIZ39758.1]

The entry described above is Listeria monocytogenes NTSN.